Purine salvage in Falsirhodobacter algicola PG104

Genome GCF_018279165.1 (Alphaproteobacteria); 4 of 5 orthologous groups present.

- DeoD, Purine-nucleoside phosphorylase (COG0813; EC 2.4.2.1): GR316_RS10545 (WP_211783874.1, 228 aa)
  (1) a purine D-ribonucleoside + phosphate = a purine nucleobase + alpha-D-ribose 1-phosphate. (2) a purine 2'-deoxy-D-ribonucleoside + phosphate = a purine nucleobase + 2-deoxy-alpha-D-ribose 1-phosphate
- XapA, Purine nucleoside phosphorylase (COG0005; EC 2.4.2.1): GR316_RS00135 (WP_211784062.1, 266 aa)
  (1) a purine D-ribonucleoside + phosphate = a purine nucleobase + alpha-D-ribose 1-phosphate. (2) a purine 2'-deoxy-D-ribonucleoside + phosphate = a purine nucleobase + 2-deoxy-alpha-D-ribose 1-phosphate
- HptA, Hypoxanthine-guanine phosphoribosyltransferase (COG0634; EC 2.4.2.8): GR316_RS02510 (WP_211784490.1, 181 aa)
  IMP + diphosphate = hypoxanthine + 5-phospho-alpha-D-ribose 1-diphosphate
- Hpt1, Hypoxanthine phosphoribosyltransferase (COG2236; EC  2.4.2.8;EC 2.4.2.22): GR316_RS02300 (WP_211784453.1, 169 aa)
  IMP + diphosphate = hypoxanthine + 5-phospho-alpha-D-ribose 1-diphosphate; XMP + diphosphate = xanthine + 5-phospho-alpha-D-ribose 1-diphosphate
Not found in this genome: Apt (COG0503)
